Lipoate biosynthesis in Candidatus Fervidibacter sacchari PD1

Genome GCF_030520105.1 (Other_Bacteria); 2 of 3 orthologous groups present.

- LipA, Lipoate synthase (COG0320; EC 2.8.1.8): Q2T83_RS11835 (WP_259095559.1, 292 aa)
  [[Fe-S] cluster scaffold protein carrying a second [4Fe-4S](2+) cluster] + N(6)-octanoyl-L-lysyl-[protein] + 2 oxidized [2Fe-2S]-[ferredoxin] + 2 S-adenosyl-L-methionine + 4 H(+) = [[Fe-S] cluster scaffold protein] + N(6)-[(R)-dihydrolipoyl]-L-lysyl-[protein] + 4 Fe(3+) + 2 hydrogen sulfide + 2 5'-deoxyadenosine + 2 L-methionine + 2 reduced [2Fe-2S]-[ferredoxin]
- LplA, Lipoate-protein ligase A (COG0095; EC 6.3.1.20): Q2T83_RS16930 (WP_259093746.1, 281 aa)
  L-lysyl-[lipoyl-carrier protein] + (R)-lipoate + ATP = N(6)-[(R)-lipoyl]-L-lysyl-[lipoyl-carrier protein] + AMP + diphosphate + H(+)
Not found in this genome: LipB (COG0321)
